A KEGG organism pathway
Organism: Bacillus velezensis YAU B9601-Y2 (Prokaryotes > Bacteria > Bacilli > Bacillus)
Derived from the reference map by orthology, which does not show that the pathway is active here.

Reaction sequence 1
1) alpha-D-Glucose => alpha-D-Glucose 6-phosphate. ATP + alpha-D-Glucose <=> ADP + alpha-D-Glucose 6-phosphate (R01786, EC 2.7.1.2). Catalysed by glucokinase: glcK (BANAU_2469).
2) alpha-D-Glucose 6-phosphate <=> D-Fructose 6-phosphate (R13199, EC 5.3.1.9). Catalysed by glucose-6-phosphate isomerase: pgi (BANAU_3032).
3) D-Fructose 6-phosphate => D-Fructose 1,6-bisphosphate. ATP + D-Fructose 6-phosphate <=> ADP + D-Fructose 1,6-bisphosphate (R00756, EC 2.7.1.11). Catalysed by 6-phosphofructokinase 1: pfkA (BANAU_2841).
4) D-Fructose 1,6-bisphosphate <=> Glycerone phosphate + D-Glyceraldehyde 3-phosphate (R01068, EC 4.1.2.13). Catalysed by fructose-bisphosphate aldolase, class II: fbaA (BANAU_3617).
5) Glycerone phosphate <=> D-Glyceraldehyde 3-phosphate. D-Glyceraldehyde 3-phosphate <=> Glycerone phosphate (R01015, EC 5.3.1.1). Catalysed by triosephosphate isomerase (TIM): tpiA (BANAU_3305).
6) D-Glyceraldehyde 3-phosphate <=> 3-Phospho-D-glyceroyl phosphate. D-Glyceraldehyde 3-phosphate + Orthophosphate + NAD+ <=> 3-Phospho-D-glyceroyl phosphate + NADH + H+ (R01061, EC 1.2.1.12, 1.2.1.59). Catalysed by glyceraldehyde 3-phosphate dehydrogenase (phosphorylating): gapA (BANAU_3307); glyceraldehyde-3-phosphate dehydrogenase (NAD(P)+) (phosphorylating): gapB (BANAU_2821). Alternatively: D-Glyceraldehyde 3-phosphate + Orthophosphate + NADP+ <=> 3-Phospho-D-glyceroyl phosphate + NADPH + H+ (R01063, EC 1.2.1.59). Catalysed by glyceraldehyde-3-phosphate dehydrogenase (NAD(P)+) (phosphorylating): gapB.
7) 3-Phospho-D-glyceroyl phosphate <=> 3-Phospho-D-glycerate. ATP + 3-Phospho-D-glycerate <=> ADP + 3-Phospho-D-glyceroyl phosphate (R01512, EC 2.7.2.3). Catalysed by phosphoglycerate kinase: pgk (BANAU_3306).
8) 3-Phospho-D-glycerate <=> 2-Phospho-D-glycerate. 2-Phospho-D-glycerate <=> 3-Phospho-D-glycerate (R01518, EC 5.4.2.12). Catalysed by 2,3-bisphosphoglycerate-independent phosphoglycerate mutase: pgm3 (BANAU_3304).
9) 2-Phospho-D-glycerate <=> Phosphoenolpyruvate. 2-Phospho-D-glycerate <=> Phosphoenolpyruvate + H2O (R00658, EC 4.2.1.11). Catalysed by enolase 1/2/3: eno (BANAU_3303).
10) Phosphoenolpyruvate => Pyruvate. ATP + Pyruvate <=> ADP + Phosphoenolpyruvate (R00200, EC 2.7.1.40). Catalysed by pyruvate kinase: pykA (BANAU_2840).

Reaction sequence 2
1) Oxaloacetate => Phosphoenolpyruvate. ATP + Oxaloacetate <=> ADP + Phosphoenolpyruvate + CO2 (R00341, EC 4.1.1.49). Catalysed by phosphoenolpyruvate carboxykinase (ATP): pckA (BANAU_2968).
2) Phosphoenolpyruvate <=> 2-Phospho-D-glycerate. Reaction R00658 (eno), as in step 9 of reaction sequence 1.
3) 2-Phospho-D-glycerate <=> 3-Phospho-D-glycerate. Reaction R01518 (pgm3), as in step 8 of reaction sequence 1.
4) 3-Phospho-D-glycerate <=> 3-Phospho-D-glyceroyl phosphate. Reaction R01512 (pgk), as in step 7 of reaction sequence 1.
5) 3-Phospho-D-glyceroyl phosphate <=> D-Glyceraldehyde 3-phosphate. Reaction R01061 (gapA, gapB), as in step 6 of reaction sequence 1. Alternatively: Reaction R01063 (gapB), as in step 6 of reaction sequence 1.
6) D-Glyceraldehyde 3-phosphate <=> Glycerone phosphate. Reaction R01015 (tpiA), as in step 5 of reaction sequence 1.
7) Glycerone phosphate + D-Glyceraldehyde 3-phosphate <=> D-Fructose 1,6-bisphosphate. Reaction R01068 (fbaA), as in step 4 of reaction sequence 1.
8) D-Fructose 1,6-bisphosphate => D-Fructose 6-phosphate. D-Fructose 1,6-bisphosphate + H2O <=> D-Fructose 6-phosphate + Orthophosphate (R00762, EC 3.1.3.11). Catalysed by fructose-1,6-bisphosphatase II: glpX (BANAU_3614); fructose-1,6-bisphosphatase III: fbp (BANAU_3883).

Reaction sequence 3
1) Pyruvate + Thiamin diphosphate => 2-(alpha-Hydroxyethyl)thiamine diphosphate. Pyruvate + Thiamin diphosphate <=> 2-(alpha-Hydroxyethyl)thiamine diphosphate + CO2 (R00014, EC 1.2.4.1). Catalysed by pyruvate dehydrogenase E1 component subunit alpha: pdhA (BANAU_1379); pyruvate dehydrogenase E1 component subunit beta: pdhB (BANAU_1380).
2) 2-(alpha-Hydroxyethyl)thiamine diphosphate + Enzyme N6-(lipoyl)lysine <=> [Dihydrolipoyllysine-residue acetyltransferase] S-acetyldihydrolipoyllysine + Thiamin diphosphate (R03270, EC 1.2.4.1). Catalysed by pyruvate dehydrogenase E1 component subunit alpha: pdhA; pyruvate dehydrogenase E1 component subunit beta: pdhB.
3) [Dihydrolipoyllysine-residue acetyltransferase] S-acetyldihydrolipoyllysine <=> Acetyl-CoA + Enzyme N6-(dihydrolipoyl)lysine. Acetyl-CoA + Enzyme N6-(dihydrolipoyl)lysine <=> CoA + [Dihydrolipoyllysine-residue acetyltransferase] S-acetyldihydrolipoyllysine (R02569, EC 2.3.1.12). Catalysed by pyruvate dehydrogenase E2 component (dihydrolipoyllysine-residue acetyltransferase): acoC (BANAU_0751), pdhC (BANAU_1381).
- Alternative to steps 1-3: Pyruvate => Acetyl-CoA. Pyruvate + CoA + NAD+ <=> Acetyl-CoA + CO2 + NADH + H+ (R00209, EC 1.2.1.104). Catalysed by pyruvate dehydrogenase E1 component subunit alpha: pdhA; pyruvate dehydrogenase E1 component subunit beta: pdhB; dihydrolipoyl dehydrogenase: BANAU_2386, pdhD (BANAU_1382), acoL (BANAU_0752); pyruvate dehydrogenase E2 component (dihydrolipoyllysine-residue acetyltransferase): acoC, pdhC.
4) Enzyme N6-(dihydrolipoyl)lysine <=> Enzyme N6-(lipoyl)lysine. Enzyme N6-(dihydrolipoyl)lysine + NAD+ <=> Enzyme N6-(lipoyl)lysine + NADH + H+ (R07618, EC 1.8.1.4). Catalysed by dihydrolipoyl dehydrogenase: BANAU_2386, pdhD, acoL.

Further reactions
- alpha-D-Glucose <=> beta-D-Glucose (R01602, EC 5.1.3.3). Catalysed by aldose 1-epimerase: yoxA (BANAU_1974).
- beta-D-Glucose => beta-D-Glucose 6-phosphate. ATP + beta-D-Glucose <=> ADP + beta-D-Glucose 6-phosphate (R01600, EC 2.7.1.2). Catalysed by glucokinase: glcK.
- alpha-D-Glucose 6-phosphate <=> beta-D-Glucose 6-phosphate (R02739, EC 5.3.1.9). Catalysed by glucose-6-phosphate isomerase: pgi.
- alpha-D-Glucose 6-phosphate <=> beta-D-Fructose 6-phosphate (R02740, EC 5.3.1.9). Catalysed by glucose-6-phosphate isomerase: pgi.
- Acetate => Acetyl-CoA. ATP + Acetate + CoA <=> AMP + Diphosphate + Acetyl-CoA (R00235, EC 6.2.1.1). Catalysed by acetyl-CoA synthetase: acsA1 (BANAU_2867), acsA3 (BANAU_2894).
- Acetaldehyde <=> Acetate. Acetaldehyde + NAD+ + H2O <=> Acetate + NADH + H+ (R00710, EC 1.2.1.3). Catalysed by aldehyde dehydrogenase (NAD+): ywdH (BANAU_2878), aldX (BANAU_3872), dhaS (BANAU_2029).
- (S)-Lactate <=> Pyruvate. (S)-Lactate + NAD+ <=> Pyruvate + NADH + H+ (R00703, EC 1.1.1.27). Catalysed by L-lactate dehydrogenase: ldh (BANAU_0271).
- Ethanol <=> Acetaldehyde. Ethanol + NADP+ <=> Acetaldehyde + NADPH + H+ (R00746, EC 1.1.1.2). Catalysed by alcohol dehydrogenase (NADP+): adhA (BANAU_0493).
- Ethanol <=> Acetaldehyde. Ethanol + NAD+ <=> Acetaldehyde + NADH + H+ (R00754, EC 1.1.1.1). Catalysed by S-(hydroxymethyl)glutathione dehydrogenase / alcohol dehydrogenase: adhB1 (BANAU_0298), adhB3 (BANAU_0505); alcohol dehydrogenase, propanol-preferring: adh2 (BANAU_1865).
- D-Glucose 1-phosphate <=> alpha-D-Glucose 6-phosphate (R00959, EC 5.4.2.2). Catalysed by phosphoglucomutase: yhxB (BANAU_0862).
- D-Glucose => alpha-D-Glucose 6-phosphate. Protein N(pi)-phospho-L-histidine + D-Glucose <=> Protein histidine + alpha-D-Glucose 6-phosphate (R02738, EC 2.7.1.199). Catalysed by sugar PTS system EIIA component: ypqE (BANAU_2189); glucose PTS system EIICBA or EIICB component: ptsG (BANAU_1302).
- Salicin => Salicin 6-phosphate. Protein N(pi)-phospho-L-histidine + Salicin <=> Protein histidine + Salicin 6-phosphate (R04394, EC 2.7.1.-). Catalysed by sugar PTS system EIIA component: ypqE.
- Salicin 6-phosphate => beta-D-Glucose 6-phosphate. Salicin 6-phosphate + H2O <=> Salicyl alcohol + beta-D-Glucose 6-phosphate (R05134, EC 3.2.1.86). Catalysed by 6-phospho-beta-glucosidase: licH (BANAU_3758); 6-phospho-beta-glucosidase: yckE (BANAU_0301), ydhP (BANAU_3772), bglA (BANAU_2060).
- Arbutin => Arbutin 6-phosphate. Protein N(pi)-phospho-L-histidine + Arbutin <=> Protein histidine + Arbutin 6-phosphate (R05132, EC 2.7.1.-). Catalysed by sugar PTS system EIIA component: ypqE.
- Arbutin 6-phosphate => beta-D-Glucose 6-phosphate. Arbutin 6-phosphate + H2O <=> Hydroquinone + beta-D-Glucose 6-phosphate (R05133, EC 3.2.1.86). Catalysed by 6-phospho-beta-glucosidase: licH; 6-phospho-beta-glucosidase: yckE, ydhP, bglA.

The pathway described above: Glycolysis / Gluconeogenesis - Bacillus velezensis YAU B9601-Y2
KEGG pathway bya00010
Class: Metabolism > Carbohydrate metabolism

Modules complete in this genome
- Glycolysis, core module involving three-carbon compounds (M00002)
- Gluconeogenesis, oxaloacetate => fructose-6P (M00003)
- Glycolysis (Embden-Meyerhof pathway), glucose => pyruvate (M00001)
- Pyruvate oxidation, pyruvate => acetyl-CoA (M00307)
